Methylglyoxal degradation in Lusitaniella coriacea LEGE 07157

Class: Secondary metabolite metabolism. Proteins placed by automatic annotation (unreviewed entries).

Sub-pathway: (R)-lactate from methylglyoxal
Step 2 of 2: hydroxyacylglutathione hydrolase (EC 3.1.2.6). Genes: gloB (IQ249_15715, A0A8J7DXV7)
  an S-(2-hydroxyacyl)glutathione + H2O = a 2-hydroxy carboxylate + glutathione + H(+) [RHEA:21864]
